A KEGG organism pathway
Organism: Gilliamella apis (Prokaryotes > Bacteria > other Gammaproteobacteria > Gilliamella)
Genes are placed on KEGG's reference pathway by orthology. The organism may not use every step.

[Reaction sequence 1]
Step 1: L-Aspartate => 4-Phospho-L-aspartate. ATP + L-Aspartate <=> ADP + 4-Phospho-L-aspartate (R00480, EC 2.7.2.4). Catalysed by aspartate kinase: lysC (RAM11_10315); bifunctional aspartokinase / homoserine dehydrogenase 1: thrA (RAM11_10980).
Step 2: 4-Phospho-L-aspartate => L-Aspartate 4-semialdehyde. L-Aspartate 4-semialdehyde + Orthophosphate + NADP+ <=> 4-Phospho-L-aspartate + NADPH + H+ (R02291, EC 1.2.1.11). Catalysed by aspartate-semialdehyde dehydrogenase: asd (RAM11_01760).
Step 3: L-Aspartate 4-semialdehyde <=> L-Homoserine. L-Homoserine + NAD+ <=> L-Aspartate 4-semialdehyde + NADH + H+ (R01773, EC 1.1.1.3). Catalysed by bifunctional aspartokinase / homoserine dehydrogenase 1: thrA. Alternatively: L-Homoserine + NADP+ <=> L-Aspartate 4-semialdehyde + NADPH + H+ (R01775, EC 1.1.1.3). Catalysed by bifunctional aspartokinase / homoserine dehydrogenase 1: thrA.
Step 4: L-Homoserine => O-Phospho-L-homoserine. ATP + L-Homoserine <=> ADP + O-Phospho-L-homoserine (R01771, EC 2.7.1.39). Catalysed by homoserine kinase: thrB (RAM11_10975).
Step 5: O-Phospho-L-homoserine => L-Threonine. O-Phospho-L-homoserine + H2O <=> L-Threonine + Orthophosphate (R01466, EC 4.2.3.1). Catalysed by threonine synthase: thrC (RAM11_10970).

[Reaction sequence 2]
Step 1: 3-Phospho-D-glycerate <=> 3-Phosphonooxypyruvate. 3-Phospho-D-glycerate + NAD+ <=> 3-Phosphonooxypyruvate + NADH + H+ (R01513, EC 1.1.1.95). Catalysed by D-3-phosphoglycerate dehydrogenase / 2-oxoglutarate reductase: serA (RAM11_02915).
Step 2: 3-Phosphonooxypyruvate <=> O-Phospho-L-serine. O-Phospho-L-serine + 2-Oxoglutarate <=> 3-Phosphonooxypyruvate + L-Glutamate (R04173, EC 2.6.1.52). Catalysed by phosphoserine aminotransferase: serC (RAM11_06445).
Step 3: O-Phospho-L-serine => L-Serine. O-Phospho-L-serine + H2O <=> L-Serine + Orthophosphate (R00582, EC 3.1.3.3). Catalysed by phosphoserine phosphatase: serB (RAM11_02320).

[Further reactions]
  Glycine <=> L-Serine. 5,10-Methylenetetrahydrofolate + Glycine + H2O <=> Tetrahydrofolate + L-Serine (R00945, EC 2.1.2.1). Catalysed by glycine hydroxymethyltransferase: glyA (RAM11_10545).
  L-Serine => Pyruvate. L-Serine <=> Pyruvate + Ammonia (R00220, EC 4.3.1.17, 4.3.1.19). Catalysed by L-serine dehydratase: RAM11_03025; threonine dehydratase: ilvA (RAM11_04735).
  Dihydrolipoylprotein => Lipoylprotein. Dihydrolipoylprotein + NAD+ <=> Lipoylprotein + NADH + H+ (R03815, EC 1.8.1.4). Catalysed by dihydrolipoyl dehydrogenase: lpdA (RAM11_08815).
  L-Threonine <=> Glycine. L-Threonine <=> Glycine + Acetaldehyde (R00751, EC 4.1.2.48). Catalysed by threonine aldolase: RAM11_01020.
  Glycine <=> L-Allothreonine. L-Allothreonine <=> Glycine + Acetaldehyde (R06171, EC 4.1.2.48). Catalysed by threonine aldolase: RAM11_01020.
  L-Allothreonine => L-2-Amino-3-oxobutanoic acid. L-Allothreonine + NADP+ <=> L-2-Amino-3-oxobutanoic acid + NADPH + H+ (R10851, EC 1.1.1.381). Catalysed by 3-hydroxy acid dehydrogenase / malonic semialdehyde reductase: RAM11_10990.
  L-Threonine => 2-Oxobutanoate. L-Threonine <=> 2-Oxobutanoate + Ammonia (R00996, EC 4.3.1.19). Catalysed by threonine dehydratase: ilvA.
  L-Serine <=> D-Serine (R00589, EC 5.1.1.10). Catalysed by amino-acid racemase: RAM11_01045.
  D-Serine <=> Pyruvate. D-Serine <=> Pyruvate + Ammonia (R00221, EC 4.3.1.18). Catalysed by D-serine dehydratase: dsdA (RAM11_07295).
  L-Serine => Phosphatidylserine. CDP-diacylglycerol + L-Serine <=> CMP + Phosphatidylserine (R01800, EC 2.7.8.8). Catalysed by CDP-diacylglycerol---serine O-phosphatidyltransferase: pssA (RAM11_08430).
  L-Serine => L-Tryptophan. L-Serine + Indoleglycerol phosphate <=> L-Tryptophan + D-Glyceraldehyde 3-phosphate + H2O (R02722, EC 4.2.1.20). Catalysed by tryptophan synthase alpha chain: trpA (RAM11_04640); tryptophan synthase beta chain: trpB (RAM11_04635).
  D-Glycerate <=> Hydroxypyruvate. D-Glycerate + NAD+ <=> Hydroxypyruvate + NADH + H+ (R01388, EC 1.1.1.81). Catalysed by glyoxylate/hydroxypyruvate/2-ketogluconate reductase: RAM11_03580.
  D-Glycerate <=> Hydroxypyruvate. D-Glycerate + NADP+ <=> Hydroxypyruvate + NADPH + H+ (R01392, EC 1.1.1.79, 1.1.1.81). Catalysed by glyoxylate/hydroxypyruvate/2-ketogluconate reductase: RAM11_03580.
  D-Glycerate => 2-Phospho-D-glycerate. D-Glycerate + ATP <=> 2-Phospho-D-glycerate + ADP (R08572, EC 2.7.1.165). Catalysed by glycerate 2-kinase: RAM11_06380.
  2-Phospho-D-glycerate <=> 3-Phospho-D-glycerate (R01518, EC 5.4.2.11). Catalysed by 2,3-bisphosphoglycerate-dependent phosphoglycerate mutase: gpmA (RAM11_05980).

The pathway described above: Glycine, serine and threonine metabolism - Gilliamella apis
KEGG pathway gaq00260
Class: Metabolism > Amino acid metabolism

[Modules complete in this genome]
  Serine biosynthesis, glycerate-3P => serine (M00020)
  Threonine biosynthesis, aspartate => homoserine => threonine (M00018)
